One subsystem of AGORA2 Dorea formicigenerans ERR2221275, a genome-scale metabolic model of Dorea formicigenerans ERR2221275, version 2.01: 9 reactions and 8 genes.

reaction | equation | compartment | EC | gene rule | PMID
Amylomaltase (maltotriose) | Maltose + maltotriose -> D-glucose + Maltotetraose | cytosol | 2.4.1.25 | ERR2221275.contigs.RAST.CDS.2136 or ERR2221275.contigs.RAST.CDS.3169 | -
Amylomaltase (maltotetraose) | Maltose + Maltotetraose -> D-glucose + maltopentaose | cytosol | 2.4.1.25 | ERR2221275.contigs.RAST.CDS.3169 or ERR2221275.contigs.RAST.CDS.2136 | -
Amylomaltase (maltopentaose) | Maltose + maltopentaose -> D-glucose + Maltohexaose | cytosol | 2.4.1.25 | ERR2221275.contigs.RAST.CDS.3169 or ERR2221275.contigs.RAST.CDS.2136 | -
Amylomaltase (maltohexaose) | Maltose + Maltohexaose -> D-glucose + maltoheptaose | cytosol | 2.4.1.25 | ERR2221275.contigs.RAST.CDS.3169 or ERR2221275.contigs.RAST.CDS.2136 | -
beta-fructofuranosidase | H2O + Sucrose 6-phosphate -> D-Fructose + D-Glucose 6-phosphate | cytosol | 3.2.1.26 | ERR2221275.contigs.RAST.CDS.1430 | -
glycogen synthase (ADPGlc) | ADP alpha-D-glucoside(2-) -> ADP + Glycogen + H+ | cytosol | 2.4.1.21 | ERR2221275.contigs.RAST.CDS.2490 or ERR2221275.contigs.RAST.CDS.1604 | -
glycogen phosphorylase | Glycogen + phosphate -> D-Glucose 1-phosphate | cytosol | - | ERR2221275.contigs.RAST.CDS.3170 or ERR2221275.contigs.RAST.CDS.866 | -
maltose-6-phosphate hydrolase | H2O + Maltose 6-phosphate -> D-Glucose 6-phosphate + D-glucose | cytosol | 3.2.1.122 | - | -
trehalose-6-phosphate hydrolase | H2O + alpha,alpha-Trehalose 6-phosphate -> D-Glucose 6-phosphate + D-glucose | cytosol | 3.2.1.93 | ERR2221275.contigs.RAST.CDS.2025 | -

Genes: ERR2221275.contigs.RAST.CDS.2136, ERR2221275.contigs.RAST.CDS.3169, ERR2221275.contigs.RAST.CDS.1430, ERR2221275.contigs.RAST.CDS.3170, ERR2221275.contigs.RAST.CDS.866, ERR2221275.contigs.RAST.CDS.2490, ERR2221275.contigs.RAST.CDS.1604, ERR2221275.contigs.RAST.CDS.2025

Subsystem: Starch and sucrose metabolism